Kdo transfer to lipid IVA I

Organism: Cannabis sativa Purple Kush
Source: Csativa_pkCyc enzyme list, placed on PMN pathways by enzyme name (computationally predicted pathway/genome database)

Reactions in order:
1. CMP-3-deoxy-β-D-manno-octulosonate + lipid IVA (E. coli) => α-Kdo-(2→6)-lipid IVA (E. coli) + CMP + H+ (EC 2.4.99.12; KDOTRANS-RXN)
   enzyme: 3-deoxy-D-manno-octulosonic acid transferase, encoded by PK15742.1
2. CMP-3-deoxy-β-D-manno-octulosonate + α-Kdo-(2→6)-lipid IVA (E. coli) => α-Kdo-(2->4)-α-Kdo-(2->6)-lipid IVA (E. coli) + CMP + H+ (EC 2.4.99.13; KDOTRANS2-RXN)
   enzyme: KDO transferase, encoded by PK15742.1

Genes (1): PK15742.1

Identifier: KDOSYN-PWY
Pathway class: Kdo Transfer to Lipid IVA
Linked pathways: lipid A disaccharide (E. coli) -> lipid IVA biosynthesis; α-Kdo-(2->4)-α-Kdo-(2->6)-lipid IVA (E. coli) -> (Kdo)2-lipid A biosynthesis (E. coli); CMP-3-deoxy-β-D-manno-octulosonate -> CMP-3-deoxy-D-manno-octulosonate biosynthesis; lipid IVA (E. coli) -> lipid IVA biosynthesis
Evidence in the reference record: experimental
